MapMan bin: Vesicle trafficking > post-Golgi trafficking > clathrin coated vesicle (CCV) machinery > TPLATE cargo co-adaptor complex > component TML
Species: Eucalyptus grandis
Database: MapMan bin assignment (PLAZA 5.0)
Identifier: 22.3.1.7.2
Parent bin: Vesicle trafficking > post-Golgi trafficking > clathrin coated vesicle (CCV) machinery > TPLATE cargo co-adaptor complex

Genes assigned to this bin (1):
- LOC104437385 (uncharacterized LOC104437385)
